Glycine biosynthesis in Treponema ruminis

Class: Amino-acid biosynthesis. Proteins placed by automatic annotation (unreviewed entries).

Sub-pathway: glycine from L-serine
Step 1 of 1: glycine hydroxymethyltransferase (EC 2.1.2.1). Genes: glyA (HNP76_001421, A0A7W8LM58)
  (6R)-5,10-methylene-5,6,7,8-tetrahydrofolate + glycine + H2O = (6S)-5,6,7,8-tetrahydrofolate + L-serine [RHEA:15481]
